A KEGG organism pathway
Organism: Leptothermofonsia sichuanensis (Prokaryotes > Bacteria > Cyanobacteriota > Leptothermofonsia)
Projected from a reference pathway through KEGG orthologs, so not all of it need apply to this organism.

[Reactions]
- 1-Hydroxymethylnaphthalene => 1-Naphthaldehyde. 1-Hydroxymethylnaphthalene + NAD+ <=> 1-Naphthaldehyde + NADH + H+ (R06917, EC 1.1.1.1). Catalysed by alcohol dehydrogenase, propanol-preferring: J5X98_09975.
- (2-Naphthyl)methanol => 2-Naphthaldehyde. (2-Naphthyl)methanol + NAD+ <=> 2-Naphthaldehyde + NADH + H+ (R06927, EC 1.1.1.1). Catalysed by alcohol dehydrogenase, propanol-preferring: J5X98_09975.

This pathway is Naphthalene degradation - Leptothermofonsia sichuanensis.
KEGG pathway lsk00626
Class: Metabolism > Xenobiotics biodegradation and metabolism
